EMBL GEMs Gramella forsetii KT0803: Methylglyoxal Metabolism
Organism: Gramella forsetii KT0803
5 reactions and 5 genes.
The model file names no subsystems; reactions are grouped by the subsystem or pathway that their identifiers have in BiGG, VMH, KEGG or MetaCyc, so a group may be only a fragment of its pathway.

- H2O + (R)-S-Lactoylglutathione → Reduced glutathione + H+ + D-Lactate in the cytosol. Hydroxyacylglutathione hydrolase (EC 3.1.2.6), encoded by WP_041250038.1.
- H+ + D-Lactaldehyde + NADH ⇌ (R)-Propane-1,2-diol + NAD+ in the cytosol. Lacaldehyde reductase (R-propane-1,2-diol forming) (EC 1.1.1.77), no gene assigned.
- Dihydroxyacetone phosphate → Methylglyoxal + Phosphate in the cytosol. Methylglyoxal synthase (EC 4.2.3.3), encoded by WP_011708928.1 or WP_011709523.1 (can also be spontaneous).
- H+ + Methylglyoxal + NADPH → Acetol + NADP+ in the cytosol. Aldose reductase (methylglyoxal) (EC 1.1.1.-), encoded by WP_011709570.1.
- H+ + Methylglyoxal + NADPH → L-Lactaldehyde + NADP+ in the cytosol. L-Lactaldehyde:NADP+ 1-oxidoreductase (EC 1.2.1.49), encoded by WP_011708874.1.